# Traes_4DL_AE5093871 targets (part 7 of 10)

Organism: Triticum aestivum
Source: PlantRegMap

Genes with the motif in their promoter, continued:
TRAES3BF114800030CFD_g, Traes_6DL_5A798493E, Traes_5BL_B587530F4, Traes_2DL_873EA2131, Traes_4DL_CB8E1061C, Traes_4AL_9026A429E, Traes_4BL_D79F55700, TRAES3BF098400010CFD_g, Traes_1BL_2EAFEE9E0, Traes_3AL_8456B7FB8, Traes_6AL_66053907E, Traes_6AS_55FF14F5A, Traes_6BL_27FC24A82, Traes_2DS_863452C0F, Traes_7DS_620E0D488, Traes_2AS_70216F92B, Traes_2BL_880619AF5, Traes_1BS_51D0630EC, Traes_6AS_497994642, Traes_2DS_6C7B7F808, Traes_7BL_0D3422654, TRAES3BF042500010CFD_g, EPlTAEG00000001966, Traes_2BL_E6E029813, Traes_4BS_71F1DD8F1,
Traes_4BS_C5E955BD1, TRAES3BF077600010CFD_g, Traes_1AL_5D6F2EDEF, TRAES3BF115100020CFD_g, TRAES3BF049600010CFD_g, Traes_2BL_31D4D0A2C, Traes_5DL_B010C622B, Traes_2AS_1BCD8C55D, TRAES3BF027500010CFD_g, Traes_2DS_7C540F6B2, Traes_5DL_85E1F9CE0, TRAES3BF089000240CFD_g, Traes_7DL_A2604A6D5, Traes_5AL_15F4FE850, TRAES3BF000900050CFD_g, Traes_2DL_475361549, Traes_5AL_A74672387, Traes_4BL_ECD20BE67, Traes_7DS_3B08482C9, Traes_2DS_DF725BE03, TRAES3BF035900020CFD_g, Traes_6DL_5A6BA7845, TRAES3BF067800030CFD_g, Traes_2DS_561549A20, Traes_4DS_DD4B05441,
Traes_6AS_92A2D8C9D, Traes_4AS_620D02FAE, Traes_6DS_B069D486F, Traes_3AL_E615D43E4, Traes_7DL_5968FA56C, Traes_7BS_617A6B596, TRAES3BF024600160CFD_g, Traes_1BL_A568A7FA3, Traes_1DL_9CDB63DCB, Traes_5DS_502FB4BFA, Traes_2DS_F753405AE, Traes_7DL_6D797FC98, Traes_1BS_26C55B2B1, Traes_7DL_0AF2030E5, Traes_5BL_03A893CBD, Traes_5AL_1F4EF559C, Traes_3DS_CB161F27C, Traes_2BS_3AB9D53171, Traes_1DS_483EB42DE, Traes_5BS_B617B3E54, EPlTAEG00000007423, Traes_2AS_33237B30C, EPlTAEG00000005669, Traes_5BL_53D9B9762, EPlTAEG00000003506,
Traes_2BS_E52D09CE6, Traes_4DS_8D47B4C37, Traes_1BL_40FB1B9E5, Traes_1BL_3B45BF732, Traes_7DS_A277A6C8F, Traes_2DS_E593E738D, Traes_7DS_C48FB3D93, Traes_3AL_61AEDEA78, Traes_4DS_20DB106A4, Traes_5DL_795B40CD2, Traes_4BL_941E7DE4D, Traes_6DL_F280CA84C, TRAES3BF111900010CFD_g, Traes_6BS_640931130, Traes_7DL_D6C4612581, TRAES3BF118300070CFD_g, Traes_7BL_6EF469A1F, Traes_2BL_07AD14DF5, Traes_5BL_9059C131F, Traes_1AL_3D6DA0D3D, Traes_7DL_FFD683594, Traes_2BL_C6F8E6E00, TRAES3BF091900010CFD_g, Traes_2AL_E06A248EE, EPlTAEG00000002715,
Traes_6BL_03CE8DD73, Traes_2DL_641AE035B1, Traes_1DL_CAE79B246, Traes_7AS_631A20A84, Traes_4DL_9A22B9B6D, Traes_3B_F00776502, Traes_3DS_FBB9AD176, Traes_2AS_C7FDEDE27, Traes_4AL_FABDF4EDA, Traes_2AS_3EC4D7685, Traes_2DL_FEA38CB04, Traes_5DS_04753421E, Traes_1DL_831559883, Traes_7BS_CF3224FD0, Traes_1DL_9D09B7E9C, Traes_2AL_22B98E5D5, Traes_2AL_2317306B7, Traes_3DL_2B35AA3CA, Traes_5BS_3908F9193, Traes_5BL_1E30A1704, Traes_4BS_FA76F97A6, EPlTAEG00000008608, Traes_1AS_230E578D4, Traes_4AS_04E4A0063, Traes_2AL_2FF604DA9,
Traes_6DS_0344ECC33, Traes_4BS_6853B2A89, Traes_2DS_868B663B3, TRAES3BF035000160CFD_g, Traes_4DL_FE2566C8B, Traes_6AS_4CD99BEFB2, Traes_4BS_2DE322007, Traes_2DS_F6D6A3F7A, Traes_1AS_897ABA050, TRAES3BF278300010CFD_g, EPlTAEG00000006892, Traes_4BL_A4D02EDD8, Traes_5DL_8001F96F8, Traes_7AS_1FF425026, Traes_6AS_BB47E0741, Traes_1AL_2CB1F6DC2, Traes_1BL_7BF6F747E, Traes_5BS_AE8F8B4E8, Traes_7DL_A360BDA1E, Traes_4BL_5AC40608D, Traes_6BL_4E387804C, Traes_4AL_CF6A76C93, Traes_7BL_5506B56C0, Traes_5AL_7937B7A31, EPlTAEG00000006151,
TRAES3BF026100030CFD_g, Traes_1BL_F2E014D47, Traes_6BS_160063F1A, Traes_2DL_19E828E7E, Traes_6AL_1D00AEC71, Traes_1AL_28010F812, TRAES3BF040500100CFD_g, Traes_3AL_04753421E, Traes_7AS_44B1D65E6, Traes_5BL_4D785175C, Traes_2AL_6069CDC14, Traes_2AL_FB577E7A3, Traes_2DL_983FF0B63, Traes_5AL_2601E5FF4, Traes_2AS_AF1D10B40, Traes_7AL_017D12BD4, Traes_4BS_95007B0FF, EPlTAEG00000009587, TRAES3BF082000030CFD_g, TRAES3BF071900020CFD_g, Traes_6BS_FC2CB372F, Traes_7DS_214FB356C, Traes_1BS_A4FD92A761, Traes_3DS_7FE932047, Traes_7DS_D6EE90901,
Traes_4BL_04956D80D, Traes_2AL_C00552444, Traes_6DS_13341BF3C, EPlTAEG00000006323, TRAES3BF039300080CFD_g, Traes_6DS_43F7E29BC, Traes_2DL_F0DAB64D5, TRAES3BF011100040CFD_g, TRAES3BF044500040CFD_g, Traes_5BL_C08428870, Traes_2AL_2AA557F45, Traes_3DS_ACBE8EADC, TRAES3BF058700040CFD_g, Traes_6BL_4C7CFA63B, TRAES3BF086600020CFD_g, TRAES3BF180700020CFD_g, Traes_3DL_266169C52, Traes_4AS_DC6504579, EPlTAEG00000007877, Traes_3DL_5FE7C92A7, Traes_3AL_B68C491B0, Traes_5DL_3480D5338, Traes_1DS_497F94DE1, Traes_4DS_DE6A13659, Traes_2AL_168E3ACF9,
Traes_2BS_45831B622, Traes_5BL_4D1B3BAE9, Traes_1BL_9E0ACDF95, Traes_5AS_726B6F7D2, Traes_4DS_1B81C4B96, Traes_1AS_DD0497955, Traes_2BL_13CA346EC1, Traes_7AS_F69BFB93E, Traes_5DL_20774ADF2, Traes_5BL_1FA8B5075, Traes_5BL_1133E46E7, Traes_6BL_E184FA5D4, Traes_7DL_D647E23C6, Traes_2AL_4838FE6E2, Traes_5BL_9C722323F, Traes_1BS_3C86AE038, Traes_2DL_CAF861E41, Traes_2BS_E5A481317, Traes_2DL_5B051BFD9, Traes_4AS_AB1EE500C, Traes_7DL_83767DD94, Traes_5BL_29E67A946, Traes_2BL_E322FD546, Traes_7DL_77D234B1C, Traes_1BS_D3D1FE812,
Traes_2DL_520A76000, TRAES3BF279000060CFD_g, EPlTAEG00000010093, Traes_1AS_567C0606D1, Traes_5AS_68B314EEC1, Traes_4DS_D55C698F31, TRAES3BF134600010CFD_g, Traes_1BS_484C586DD, TRAES3BF010400380CFD_g, Traes_5DS_2D5BBEAAE, Traes_7AL_0BCF482E8, Traes_3AL_AA3251BA2, Traes_1AL_1B5F51626, EPlTAEG00000000300, Traes_1DL_7F180BC11, Traes_5DS_6CBA32EA1, Traes_2BL_B8EBA2B1D, Traes_2BS_28EB7EB86, Traes_1DS_AAEBFA9CC, Traes_4DL_CA9577D11, Traes_1AS_50BA2B621, Traes_4DL_3CD6AB0D3, EPlTAEG00000005803, Traes_7DS_F4FF63D16, Traes_4BS_0D2EA290D,
Traes_2BL_45CCC1F8B, Traes_2BS_314D1D4F2, Traes_2BL_AC52ABC01, Traes_4AS_E4294BADC, Traes_6AL_8A8F5496F, Traes_2AL_94400CB98, Traes_1BS_B12027C1D, Traes_1DS_EC2323D7D, Traes_5DS_248A474A1, Traes_6AS_3F739BAFF, Traes_2BL_1528EA10B, TRAES3BF085800020CFD_g, Traes_2AL_A2CF88756, Traes_3AL_67D92FE8F, Traes_3B_A39D6228A1, Traes_5BL_A26702729, Traes_2DL_CCAE7B431, Traes_2DL_7099103A3, EPlTAEG00000005512, EPlTAEG00000009504, Traes_2DL_2B4C50E29, EPlTAEG00000004472, Traes_7DL_FDD56DA11, Traes_6AS_E16871D66, Traes_2BS_4A607F444,
Traes_5AS_F5534777D, Traes_4DS_8102D96DE1, Traes_4BS_34E44A827, Traes_3DS_C148D43AF, Traes_5BL_83D9CB7C3, Traes_1AL_FE03E37F9, TRAES3BF091100180CFD_g, EPlTAEG00000006738, Traes_7AS_DECB8080D, TRAES3BF076000070CFD_g, Traes_6BS_EE440057B, Traes_1DS_5C7C282F6, Traes_6AS_4CD99BEFB1, Traes_5BL_FB8D81F20, Traes_1BL_9A091BB39, Traes_5DL_4E67E0243, Traes_4BS_D33A94422, Traes_5DL_6BAD9DCE4, Traes_3B_93664BC42, Traes_4BS_6606810F5, Traes_4BL_D25057F43, EPlTAEG00000007148, Traes_5AS_E5EF8BB57, Traes_1AL_1615ED0FA, EPlTAEG00000008635,
Traes_1AS_675F5F1DC, Traes_6AS_F8D06BEC8, Traes_2BL_9B5B143CC, Traes_7DS_08C5BD141, Traes_6AS_5A2E2A058, Traes_5DL_24C27A986, Traes_5DL_F19368496, Traes_7AS_8B597524D, Traes_1BL_D03AE33C1, Traes_1AL_6EE3AB1BA, Traes_4AS_296775EE4, Traes_3DS_67795E357, TRAES3BF030900020CFD_g, Traes_4DL_0EAC388F6, Traes_4BS_357C0D12B, Traes_7BL_A46F1A830, Traes_4DS_D39C3F0D2, EPlTAEG00000006879, EPlTAEG00000008999, Traes_5BS_550BDEE86, Traes_6AS_539B381F1, Traes_1DS_AEB0CD565, Traes_5DS_CD764C0AC, Traes_5AL_F810183C8, Traes_4AL_4EA94C33C,
Traes_4AS_DAA2D9C36, Traes_5DS_D0B07B188, Traes_3AS_2091C5215, Traes_3DL_62FAD8B18, Traes_2BS_EA0E899D9, Traes_7BS_570A7BB8B, Traes_7DL_4EE96F658, TRAES3BF009700020CFD_g, Traes_4DS_707D00778, Traes_4DL_43BCBA506, Traes_7AS_0A263DD1D, TRAES3BF076800010CFD_TG, Traes_6AS_8D2111A83, Traes_7BS_5F7F27446, Traes_1DL_DB75BFD8A, Traes_7BL_2895AB042, Traes_7BL_B73B43D74, Traes_3B_592CE6F7F, TRAES3BF075800040CFD_g, Traes_3AL_31E49AA0F, Traes_4BS_773A9E7B9, Traes_2DL_6DC77BD74, Traes_2AL_8D96797EF, Traes_1BL_DE5F194E1, EPlTAEG00000005050,
Traes_4DS_6BE8F994B, Traes_6DL_E5346725E, TRAES3BF137100010CFD_g, TRAES3BF053100050CFD_g, Traes_5DL_D8697B9F3, Traes_4DL_26ECC8DDC, Traes_5BL_384307F0A, Traes_6BS_AD1AE3C44, EPlTAEG00000007592, EPlTAEG00000007403, Traes_7AS_8123257BA, Traes_2BS_9026A429E, EPlTAEG00000003154, Traes_3DL_42363361B, Traes_7DS_F4B5E0F51, Traes_1BL_F2456E169, Traes_2DS_01E8DFE4C, Traes_2DL_D452B6068, Traes_2DS_1CCC6EE72, Traes_4DL_EEC3DE452, TRAES3BF169300010CFD_g, Traes_4DL_0E34DFAA4, Traes_2AS_CFDB70145, Traes_5DL_3490C758A, Traes_1DL_E3D1E91FD,
Traes_2BS_EEB8BBB6B, Traes_6DL_CDFDE8B3D, Traes_2DL_37980130B, Traes_2AL_7D659F1C2, Traes_4BL_9F2A26511, Traes_5DL_D5B25F419, Traes_4BL_6A7577791, Traes_2DS_AE518BCD2, Traes_5DS_54E3C6084, Traes_3DL_501C1BE53, Traes_2AL_F0435005E, Traes_1DL_EA9245A06, TRAES3BF016700030CFD_g, Traes_2AS_82E3A46B8, Traes_7AL_9026A429E, Traes_2BL_4E88E0F26, Traes_4BL_5C79EF029, Traes_4AL_B8348D56E, Traes_4DL_19127BBC1, Traes_2BL_7FAB4C52D, Traes_4AL_36FAF99DE1, Traes_2DS_4D393CDD0, Traes_7BS_E45B4B702, Traes_5DL_AB2DC15EC, Traes_7BL_8A5D12EE1,
Traes_7BS_7BEAF5EC0, Traes_2AL_2512A7F91, TRAES3BF092000080CFD_g, Traes_3B_5DEF2D3F1, Traes_4BS_DF56DF2AF, Traes_1AL_C67577AB2, Traes_5BL_3677218A1, Traes_1DL_9A6E32D65, Traes_1AS_171AA28CA, Traes_2AL_0F6C79FDA, Traes_7DS_FE8BC1125, Traes_7DL_442A5707A, Traes_3AS_D1D99CCFC, Traes_7DS_02539EB3B, Traes_6BL_82C6CAA39, Traes_5BL_583367DC9, Traes_2AL_8DDC25C86, Traes_2AL_EB8B19AB9, Traes_1BS_7DA4A5A45, Traes_2BL_F9F0350F3, EPlTAEG00000006051, Traes_2BS_C9A338257, EPlTAEG00000005009, Traes_2DL_48F2AFE85, Traes_5BL_AE6CB72A8,
Traes_7DL_DAA2D9C36, Traes_7AL_7C99238B0, Traes_2BL_FDFA55060, Traes_7BL_7BB97CED1, Traes_4AL_6149CD9B7, Traes_2BS_68CA27524, TRAES3BF077900050CFD_g, Traes_1AL_10D5A8CE5, TRAES3BF142600030CFD_g, Traes_1DL_CBDC7F858, Traes_1BL_C3056B1D0, TRAES3BF057800100CFD_g, Traes_5BS_5E2C47A23, EPlTAEG00000002074, Traes_7DS_58D823190, Traes_6AL_44AA5642C, Traes_2AL_D1FBC1F7A, Traes_2BS_105FD3F08, Traes_7AS_D82E350BA, EPlTAEG00000002512, Traes_3AL_5D183E207, Traes_7AS_179B74AF3, Traes_4AS_AF4D76704, Traes_3DS_020ECB7E9, Traes_4DS_0521C8ABF,
Traes_1DS_AE591F0C1, Traes_2DS_4925395EC, Traes_6AL_8B1EA1513, Traes_2AS_9D40BC062, EPlTAEG00000005600, Traes_2BL_64BD81654, TRAES3BF092100070CFD_g, TRAES3BF008600010CFD_g, Traes_5BL_BF60CBEDA, Traes_7AL_C43151DC4, Traes_3B_7447D77DE, Traes_5BL_6E4AE0146, Traes_3AL_AFC2204F9, TRAES3BF072400260CFD_g, Traes_4BL_9C8AF6380, Traes_5BL_ACCC73C8B, Traes_7BL_D5BBB846B, Traes_2AS_AC5323E2C, Traes_5BL_D22690682, Traes_7AS_40217426D, Traes_5AL_9FA138CCC, Traes_3AL_B06829BE5, Traes_7DL_17726BB79, Traes_3AL_A4D87B4C2, TRAES3BF273100010CFD_g,
Traes_6DL_798ECBDE2, Traes_2DL_CCB8231BA, Traes_7BL_D29452667, Traes_6AL_58B6B7319, Traes_5AL_D62EC0274, Traes_2AL_4FD8D640F, Traes_2AS_6F531FBB5, Traes_6BL_5C3036661, Traes_7DS_04F16455B, Traes_4AS_2B4080604, Traes_2BL_9ECDFFDBA, Traes_2AS_972F2CECA, Traes_2BL_BCB1B6222, EPlTAEG00000002893, Traes_6AS_E8EDBF80B, Traes_7BS_70611D48F, EPlTAEG00000007718, Traes_2BS_F0B9D7A85, Traes_4BL_D21AD2E4B, Traes_7BS_A6EF003A8, EPlTAEG00000000046, TRAES3BF096900150CFD_g, Traes_1DS_EB7992957, Traes_3B_A8172D548, EPlTAEG00000005345,
Traes_6AS_671C24F27, Traes_5BL_47A1890B3, Traes_1BS_2D398F215, TRAES3BF079900100CFD_g, Traes_1BL_F618B0862, Traes_2BS_422B8F82D, Traes_2BL_A8ADC3CFB, Traes_4BL_9D6F5A6F7, Traes_2DL_718E4E5A7, Traes_2BS_65A89094D, TRAES3BF097400030CFD_g, Traes_5DS_321BC5954, Traes_6AL_B2256B77F, Traes_3AS_48A21EBCE, Traes_5BL_38120E34D, Traes_5DL_E5210D4EC, Traes_1DL_AC2B00E5A, Traes_5DL_DF4EA7BE9, Traes_5DL_03B12E6F4, TRAES3BF110100030CFD_g, Traes_4DL_364668848, EPlTAEG00000006014, Traes_5BS_F5534777D, Traes_3AL_A86ACFC84, TRAES3BF116200450CFD_g,
Traes_1AS_40F2CDFF4, Traes_4AL_A5B9F7B36, Traes_7AS_E16133348, Traes_7BS_81C45A502, Traes_6BS_D647E23C6, Traes_4AS_A3C9D9058, TRAES3BF078000010CFD_g, Traes_2AL_3DF8A508A, Traes_4BL_34AD21A20, Traes_4AS_624BF384A, Traes_5BL_DB6E9FDB9, Traes_2AL_50F552E3A, Traes_2AL_AB86C1D1F, Traes_1AL_856C748AD, Traes_1DS_F244B4E39, Traes_1BL_C955569B8, Traes_1DL_E74A51BAE, Traes_2AL_85DEC70B8, Traes_5BL_4307AD540, Traes_1AL_22D4D9883, EPlTAEG00000007490, Traes_1DL_3489F95F6, Traes_7DL_78C965EF5, Traes_1BL_9BB5D5965, Traes_2BL_9367B147B,
Traes_2BL_56C0FAE2D, Traes_5DL_830FD6224, Traes_4DS_5A9528945, Traes_7BL_B91111BD7, TRAES3BF053700010CFD_g, Traes_7DS_ECF2CDBE3, Traes_7DS_23D6C6EAB, Traes_2AS_FA1D507C5, Traes_6DL_647D4C6AE, Traes_1BS_61FEA418F, Traes_6BL_D4C88549F, Traes_6BS_53CFD309C, Traes_7DL_98EC3AE06, Traes_4BS_382B98EB8, Traes_2AS_E8A031C41, Traes_6AL_243C10F1A, Traes_5BL_077D7FCAA, EPlTAEG00000010082, Traes_3DS_EE1858A07, Traes_2DS_9D2865871, Traes_4AL_BAEC80BF7, Traes_6DL_6BEE08BFB, Traes_4BL_84545B3BC, TRAES3BF052700350CFD_g, EPlTAEG00000008880,
Traes_3AL_38FF42AD51, Traes_2DL_5731F5444, Traes_4DS_DD567B06C, Traes_7DL_2F52DA66F, Traes_7AL_D0075B3DA1, EPlTAEG00000005782, Traes_4DS_3E4748773, Traes_4AL_66692738C, Traes_3AL_50A8E6336, Traes_3B_38DF1C47D, Traes_5DL_A6B74DFE0, Traes_2AL_665C778FB, Traes_4AL_0F27C08FE, Traes_7BL_BD8C8B3EE, Traes_2BS_BAAC51CDF1, Traes_1AS_A4B0D42DF, TRAES3BF116800010CFD_g, Traes_6BL_8C33E4296, TRAES3BF273300070CFD_g, Traes_5BL_BF03AAD72, Traes_6DL_452EBA488, Traes_5AL_725EFA994, Traes_7AS_C9C8CB3B2, TRAES3BF051300040CFD_g, Traes_7DS_9CE871B3D,
EPlTAEG00000008909, Traes_6BS_9BDAEC739, EPlTAEG00000007780, Traes_4DL_A7C1B0A43, Traes_4AS_75B74D224, Traes_4BS_F8FD35831, Traes_5DS_AD930AAA7, EPlTAEG00000000317, Traes_5DL_0B101612E, EPlTAEG00000008784, EPlTAEG00000004167, Traes_5BL_6EA266CF7, Traes_2AL_3B3D7FA66, Traes_7DL_B9C7A26FD, Traes_6AL_5B4E3D226, Traes_1AL_C5D62B4CF, EPlTAEG00000010030, Traes_2BL_EB6F720D7, Traes_5BL_FB5052CEC1, Traes_5BL_F75A6311C, Traes_4AL_A437BAD23, Traes_7BS_512DAD90D, Traes_2AS_C9B034A45, Traes_4BL_44CCF5998, Traes_4BS_07B8E6301,
Traes_1AL_420E2E456, Traes_4AS_F128173A9, Traes_4AS_88F47105E, TRAES3BF003800010CFD_g, Traes_5DL_A936CFB8C, Traes_5DS_E8F14622D, TRAES3BF072300100CFD_g, Traes_1AL_AE70DFDF3, Traes_2BL_8DC8B824E, Traes_1AS_FB173A5B8, Traes_6AS_674971763, Traes_1BL_47F06ED5F, Traes_2BL_754076A48, EPlTAEG00000006827, Traes_5DS_A586F7675, TRAES3BF027700150CFD_g, Traes_5BL_1BB1C88F0, Traes_3AS_6AE2DC9C2, Traes_5DS_EE440057B, Traes_3AS_656018D6F, Traes_2BS_9C5E6C127, Traes_1BL_DF8115355, Traes_5AL_FB8A3A1BB, Traes_1DL_1C4636E03, Traes_2AL_792D890C7,
EPlTAEG00000007416, Traes_7DL_D19D5E59C, Traes_5DL_B27B448B3, Traes_2BS_9E68F9B14, Traes_2DS_0F2500A60, Traes_3DL_32AB0DEF6, Traes_6AL_5537AC81D, Traes_3DL_22E0C427D, TRAES3BF135900040CFD_g, EPlTAEG00000007095, Traes_2BL_BE05F3E19, Traes_7BS_44F8620BA, Traes_5BL_F17BA2960, Traes_6BS_8C6767FB6, TRAES3BF053500160CFD_g, Traes_3AL_9A65DEED7, Traes_5DS_8EDE92A3C, Traes_2BS_83728128C, TRAES3BF035300170CFD_g, Traes_2BL_2FA9E1893, Traes_1AL_FF1C5B0DA, Traes_1BS_9244673EC, TRAES3BF010600150CFD_g, Traes_4AS_B1C8CC7AD, TRAES3BF022400040CFD_g,
Traes_2BS_D3467B14E, Traes_6BL_C99131958, Traes_4BL_0F02B2343, Traes_5BL_0421DC1F4, Traes_5DL_02DC1BE45, TRAES3BF010400340CFD_g, Traes_6AL_6871CC97E, Traes_1AL_78829C302, Traes_5BS_B95A8ECC9, Traes_1AS_F8B0566B8, Traes_1DL_DCF692451, Traes_1AL_7242F453D, TRAES3BF025700070CFD_g, Traes_6BL_419A1A7D9, Traes_4AL_3C52413EA, Traes_5AL_F5534777D, Traes_7DL_51CBD6D531, Traes_6AL_A5C74F8BD, Traes_5DL_EBE8A2839, EPlTAEG00000007262, Traes_5AL_3AB38DAAD, TRAES3BF154000020CFD_g, Traes_2AS_7B226C0D4, Traes_1DS_3188904F51, Traes_2DL_5FBD23840,
Traes_4AS_312566E51, Traes_3AS_D3265D72B, Traes_4BS_A2EE12A55, Traes_4DL_000F5B03C, TRAES3BF045600060CFD_g, Traes_7AS_AC1EE309F, Traes_5BL_770B4351C, Traes_2AL_409AB7647, Traes_2BL_167005314, Traes_1DS_EFCC1617E, Traes_6AS_A883BC2B1, Traes_4BL_C5C94B24F, Traes_5BL_647FB967A, Traes_5DL_B5B3C9976, Traes_6AS_8B34E3540, TRAES3BF060500170CFD_g, Traes_7DS_204714684, Traes_5BS_93D7FCCD8, TRAES3BF104400020CFD_TG, Traes_2BL_21923AE11, Traes_7DL_1654C8A74, Traes_2DS_EE20139F8, TRAES3BF182800010CFD_g, Traes_1BS_04753421E, Traes_4BL_65AB61144,
Traes_2DL_4B485A24E, TRAES3BF049300040CFD_g, Traes_2BL_FF6ACBE11, Traes_6AS_5DD54182D, TRAES3BF074400090CFD_g, Traes_5AL_3C5167A1D, Traes_7AS_0C70395CB, Traes_2BS_30F417369, Traes_2AL_F5ECBE772, Traes_2AL_ADD378358, EPlTAEG00000005295, Traes_5BL_B89047CEB, TRAES3BF035700050CFD_g, Traes_2AS_D0075B3DA, Traes_7DS_174F64D6D, TRAES3BF113400070CFD_g, Traes_5BL_3DB4E3A36, Traes_5DL_341019561, TRAES3BF064800010CFD_TG, Traes_5DS_F8CC90F44, Traes_3AS_CC6CD4CCD, Traes_2BS_D007D6598, Traes_5BL_AE0BB371A, Traes_7AS_3C1208141, TRAES3BF022400010CFD_g,
TRAES3BF040300050CFD_g, Traes_4DL_D5982E5C6, Traes_5DL_B41DA6307, Traes_5DL_5DC0E1715, Traes_2BS_C171FE28A, Traes_2DS_1626F8F14, Traes_6DS_0F70DD51A, Traes_3AL_A34FC8366, Traes_6AS_82E71251F, Traes_2DL_70C0930EF, Traes_4DL_010F1233D, Traes_1BS_FF6ECA0DB, Traes_5BL_B3B9DFFD0, Traes_5DL_3B115C540, Traes_1AL_68FA687CC, Traes_5DL_F045E899C, Traes_1BL_F5534777D2, TRAES3BF115600060CFD_TG, Traes_7DL_A60A309511, Traes_5BL_7D0B71A3A, Traes_6DL_DE41879251, Traes_7DS_854130A78, Traes_2AS_D38E1E530, Traes_2AS_BA5EB39CB, Traes_2BL_AE6A94F7C,
Traes_2BL_D5B7C1598, Traes_2AL_C16DD279F, Traes_3DS_41F9B0386, Traes_1BL_765AD8211, Traes_1AS_3CA8D36FB, Traes_6AL_461C9D776, Traes_2AL_E89B6495A, Traes_7DL_446C318E9, Traes_2BL_E3D7C17C2, Traes_5BL_031716E54, Traes_5DL_029F13A75, TRAES3BF106700040CFD_g, Traes_4DS_97AC77E13, Traes_6BS_6DE61340D1, EPlTAEG00000007777, Traes_4AL_8D6A610BE, Traes_4DL_6481C485B, TRAES3BF020100090CFD_g, Traes_3AL_CD05AE773, TRAES3BF057900010CFD_TG, Traes_7DL_8F36D5846, Traes_2DL_40765C6BA, Traes_2DS_CA7E51998, Traes_5DL_F89F21E65, Traes_6AL_077708991,
EPlTAEG00000000876, Traes_2AL_C5A1063C9, Traes_1AS_7B176B545, TRAES3BF024100060CFD_g, Traes_2BL_CABC9CB52, TRAES3BF035000100CFD_g, Traes_6DS_2F7DE1EAB, Traes_2AL_CFCC2012F, Traes_4AL_A011ED918, TRAES3BF104600010CFD_g, Traes_7DL_3111E3A31, Traes_7DS_D5FE1DB12, TRAES3BF083000030CFD_g, Traes_1AL_143E57B72, TRAES3BF087700010CFD_g, Traes_2DL_E3DED4A4D, Traes_5DL_6E3E13570, Traes_1BS_3B45E33F9, Traes_6BL_A8357C565, Traes_7DL_F0110933B, EPlTAEG00000005468, Traes_5BL_CE5FD1D0A, Traes_5BL_AAC9C7238, Traes_2DL_11B2302AA, Traes_4AS_E3238CBB7,
Traes_4AS_D58530D14, Traes_5BL_E17ABC728, Traes_2BL_D0C7517E1, Traes_6DL_F57FA163E, Traes_1AL_D0514B2B2, Traes_6BL_97379BBEE, Traes_1AS_DDCA5C83F, Traes_2BL_14AB47DA7, TRAES3BF002700040CFD_g, EPlTAEG00000007033, Traes_6BL_393B2508F, Traes_2BS_D7A73A455, Traes_2BL_D0CB4E609, EPlTAEG00000003069, Traes_2BS_9660BF110, Traes_7DS_ABC9D63AA, TRAES3BF058500030CFD_g, Traes_1BL_795782083, Traes_1DL_7657153A4, Traes_2BL_7F1BCE5A0, Traes_1DS_0435E9A1F, TRAES3BF064700020CFD_g, Traes_2AL_E7F83A2EF, Traes_1AL_93E07A334, Traes_1DL_86856070A,
Traes_3B_0F80E6702, Traes_1AL_1630A1DA1, Traes_6BL_E9ED2BB85, Traes_7BL_D49CE4E57, Traes_4BL_80E33158E, Traes_7AL_FF543C058, Traes_6DL_B03FAFDA0, Traes_2DL_8FD45C252, Traes_4BS_1A326AD19, Traes_5BL_28BF0C835, Traes_2DL_C8C414EF8, EPlTAEG00000007230, Traes_7BS_FD4D967E5, TRAES3BF024600140CFD_g, Traes_4AS_0FF98225C, Traes_2BL_A60E22001, TRAES3BF043700030CFD_g, EPlTAEG00000005948, Traes_2BS_E15132885, Traes_1AS_4A6E603D3, Traes_4AL_72A03AD23, Traes_7BL_9BCF391CF, Traes_5DL_85C8862E8, Traes_6AS_F8EAC555A, EPlTAEG00000009516,
Traes_1BL_120E4A32E, TRAES3BF062000010CFD_g, Traes_1DS_C70B313261, EPlTAEG00000000192, Traes_5BS_F45F6DEC9, Traes_1DS_387FADABB, Traes_5AS_00468C478, TRAES3BF002300020CFD_g, Traes_6BS_CC542CEA1, Traes_5BL_D02D9F87D, Traes_5BL_D177DD0F9, Traes_1DL_447A9E446, TRAES3BF044200120CFD_g, Traes_5DL_36274FF93, Traes_6BL_8D97B2C33, Traes_2BS_ED3652A2E, Traes_2DL_2B06B2045, Traes_4BS_6253482BD, Traes_6AS_A92DEAA15, Traes_1AL_83BA1859F, EPlTAEG00000009336, Traes_4BS_D46393E69, EPlTAEG00000003835, Traes_2BL_6526B0743, Traes_4AL_AF1D10B40,
Traes_2BS_966A6C56F, Traes_2DL_662837152, Traes_7AS_6FBCCA079, Traes_2AL_065DBAB56, Traes_1DL_F33808179, TRAES3BF105800010CFD_g, Traes_5BL_DE1F15859, Traes_2AS_4AE8164A8, Traes_7DS_4C74C7016, EPlTAEG00000004560, Traes_2BL_1B7CF183F, Traes_4DL_E9801DD6D, Traes_6AL_174253A751, TRAES3BF045500060CFD_g, Traes_3AS_0C811ABEB, Traes_6DL_1EAC290E0, Traes_6AL_8262406D3, Traes_5AL_A767FDC45, Traes_2DL_B959053A5, Traes_3DS_C64946054, Traes_6AS_33F61B348, Traes_1BS_A43C87800, Traes_5BL_877AD3678, Traes_3AL_5C7C6E38D, Traes_4AS_5971FF832,
EPlTAEG00000007088, Traes_5BS_B3834F8C0, TRAES3BF257300010CFD_g, EPlTAEG00000000475, TRAES3BF035700020CFD_g, TRAES3BF050800380CFD_g, Traes_7BL_5CF0667F3, Traes_6AS_E0A257EEA, Traes_1DS_E50CDDF05, Traes_6DS_631530355, EPlTAEG00000002482, Traes_4BS_7DA498F76, Traes_2AS_99FCA3B82, Traes_5AL_0E77E9A91, Traes_3AS_2726024FE, EPlTAEG00000003759, Traes_7AL_89C78D2DA, Traes_2DL_C1F0700CA, Traes_3AS_4636ED845, Traes_5DL_6082184D0, Traes_4BL_F79F81A2F, Traes_6DL_BA5FBFD7E, Traes_6AS_E9BB4034A, Traes_4BL_E9B610B59, Traes_1DS_6DC9F7B79,
Traes_6DL_9B4BD06C9, Traes_4AS_EA0D504C8, Traes_6DL_B99395E69, Traes_4BL_DA0FD1C1C, Traes_6BL_DA99BEC04, Traes_2BL_DA65D4EDB, Traes_4AL_CC08ED5AD1, Traes_4BL_AC29E521A, Traes_7AS_73BC102D3, Traes_5AL_F72B730FE, Traes_2DL_B18351047, Traes_2AL_DD1DA8BD1, EPlTAEG00000002292, Traes_2AL_357721C1E, TRAES3BF098800130CFD_g, TRAES3BF092000180CFD_g, TRAES3BF053100060CFD_g, Traes_4AL_1B8226A1D, Traes_5BL_1D18FA5A0, Traes_6AS_1BF0823061, Traes_7DL_C104E3D30, Traes_5DS_E6F70A971, Traes_6DL_89F7A3672, Traes_4AL_62AF91841, Traes_2DL_BDCEF4AC9,
TRAES3BF279000030CFD_g, Traes_4BS_43B82FD6D, Traes_7BL_C6017FD60, Traes_4AS_245D85DEA, Traes_2DL_CF1491615, Traes_2DL_EED10DA50, Traes_1DS_82D0EC12B, EPlTAEG00000001858, Traes_2BL_8A0970FD9, Traes_5DL_05EE11556, Traes_3DL_A2EB73B1D, Traes_5BL_347F79226, Traes_3AL_E8D38133D, Traes_5BS_50254EC7B, Traes_2BS_0FF4C3DD0, Traes_5AL_3777CEE34, Traes_2DL_808260C3A, Traes_4AS_553C18F16, Traes_7DL_BF855D6F9, Traes_7BS_F1BCCB8D3, Traes_6BL_66FA6533C, Traes_5BL_9ED6F7F95, Traes_6AL_30EFE7CEB, Traes_5BL_38E2D5024, TRAES3BF177500080CFD_g,
Traes_4DS_7A20FF42F, EPlTAEG00000004271, Traes_2BL_F9EE07203, Traes_6AS_AD1AE3C44, Traes_7AL_FB9CA62EC, Traes_6AL_E1137B391, Traes_7BS_DC9822CEF, Traes_4DL_0931069C2, EPlTAEG00000002651, Traes_2AS_647C2FAA9, Traes_1AS_22F711B88, TRAES3BF040500090CFD_g, Traes_7BS_7E4E08910, TRAES3BF024100080CFD_g, TRAES3BF111500010CFD_g, Traes_3AS_B3EDD2D37, Traes_2AS_46689D86C, Traes_4DL_5C635C96A, Traes_4BS_B7583C9C0, TRAES3BF116200010CFD_g, Traes_2AL_F56A10D11, Traes_2DL_C72291623, Traes_5BL_619A5623A, Traes_6DL_C1C8B54BF, TRAES3BF082500050CFD_g,
Traes_5BL_4CAAE7049, Traes_3AS_01D38FBA8, Traes_6AS_7B009E0EB, EPlTAEG00000005978, Traes_1DS_7F5943333, Traes_7AL_B9F16EA3E, Traes_2BS_D647E23C6, Traes_1BL_7103BF3C6, Traes_3DL_9DB8FCF82, Traes_1DL_797D879AB, Traes_7BL_A6732AAAA, TRAES3BF171700120CFD_g, Traes_5BL_4456AA899, Traes_2DL_EB4EB0204, EPlTAEG00000004132, EPlTAEG00000001884, Traes_2BL_57EF47ED8, Traes_5BL_C86AC392A, Traes_2BL_84B9D3B7E, Traes_6AL_4A505E21A, Traes_7BS_4A7C5EBCB, Traes_4BL_96686D10D, Traes_6BS_D0075B3DA, Traes_4AL_3D2B5B7A8, Traes_6AS_3ECEA185C,
Traes_5DL_DF387C99F, TRAES3BF035300100CFD_g, Traes_7BL_F01C92FC7, Traes_6AS_A18D58F43, Traes_3DL_A6EA0FB2A, Traes_6DL_C44F19089, Traes_1DS_6F2879364, Traes_6AL_D0075B3DA, TRAES3BF080000110CFD_g, Traes_2BS_F118753CB, Traes_5AL_F92C0EC4E, Traes_2BL_2E74E325A, Traes_2DS_8AD420ED4, Traes_6BL_75E18D62B, Traes_4DL_4A0341E1A, Traes_5DS_3DD5E3FE2, Traes_4AL_950BBBFA8, Traes_4BS_D1FD72D6B, Traes_2AL_5A666899B, Traes_2DS_6584E8617, Traes_3DL_04753421E, Traes_5DL_C30C3BC16, Traes_3AS_2A0765E10, Traes_6AS_34B9AB1E2, Traes_1DS_72AAAAAB3,
Traes_3AS_9474A8C67, Traes_3AL_C624D8F53, Traes_6AL_96DC2AECE, Traes_6AL_9D8BA2351, Traes_4AL_4D4A23EC3, EPlTAEG00000007952, Traes_5AS_2DAC8941D, TRAES3BF061200060CFD_g, Traes_4AL_C5CDC4DBB, Traes_6DS_DC55B169F, Traes_7BS_D8A3A6004, EPlTAEG00000004193, Traes_2AL_CF07AD4C3, Traes_7BS_07D7DA59D, EPlTAEG00000010171, Traes_5DL_D994DF96F, Traes_5BL_06774BCC2, Traes_1DL_1C9A70DEF, EPlTAEG00000005183, Traes_4BS_34AF89ACE, Traes_6AL_AC1DA0AE6, Traes_4BL_1FEA56C34, Traes_7DS_498361FF2, Traes_1DL_760B1B4C1, Traes_2AL_5B62FAAE0,
Traes_2AL_605C25CDF, Traes_6BL_B435296EA, Traes_4BL_BABB18F2E, Traes_6DL_8D3F996F5, Traes_2DL_A5C671475, Traes_4BL_6DEEE98ED, Traes_4BL_B58E39F87, Traes_2DS_97BDB0BA7, Traes_2DL_6FCEC8D0D, Traes_7AS_BBD75E353, Traes_5DL_EF333D798, Traes_1AL_FDF640CA7, TRAES3BF032700020CFD_g, Traes_4BS_929E7B27B, Traes_1BS_CE19D80E8, Traes_6AS_8B3190A99, Traes_7DS_B287BBBD9, Traes_1BL_1B9A4EE84, Traes_4AS_880EB5A99, Traes_4DL_FC43262F0, Traes_5BS_7652B6AF8, TRAES3BF018800040CFD_g, Traes_3AS_1D4DD7451, Traes_6BL_F9C5225EC, Traes_1BL_FC293B3EE,
Traes_6BL_D56AC221F, Traes_4BL_D6FE75715, Traes_6BS_2F691AA74, TRAES3BF081300070CFD_g, EPlTAEG00000006873, Traes_7AS_0C6DA60D5, Traes_4AL_B970181CE, Traes_7AS_CB5C10D02, Traes_5DL_E14BCAA46, Traes_5DS_27E31FD8A, TRAES3BF052700120CFD_g, Traes_5DL_41AEE3AD2, Traes_2BS_57256616B, Traes_5BS_BF3C2FF6B, Traes_1DS_346A34A43, Traes_5DL_EFA1D5718, Traes_2AS_0CA29A19C, Traes_2BS_8A2DCF21F, Traes_5BS_01D245E9C, Traes_7DL_7475BCD31, Traes_2AL_0EA85C811, TRAES3BF044000030CFD_g, Traes_4BL_178D6FFF1, Traes_7AL_B3856EBB0, TRAES3BF024300180CFD_g,
Traes_3AS_C577E2CB7, Traes_4AS_63D074127, Traes_4BS_189002AB8, EPlTAEG00000001104, Traes_4DL_F84CBD868, Traes_6DS_D5C607D6F, Traes_1AL_FF8F7A939, Traes_7AL_52779A5E2, Traes_6DL_0270B3212, Traes_2AL_A3A570F0C, Traes_7DL_077708991, Traes_1AS_9382A3795, Traes_5AS_68B314EEC3, Traes_1DL_FD9D52784, Traes_2BS_458576573, Traes_5BS_31F189259, Traes_1AL_9A83449C2, TRAES3BF016900030CFD_g, TRAES3BF098800150CFD_g, Traes_5BL_F977DE803, Traes_2AL_CB2A4BF3E, Traes_1AL_0D9C3AC58, EPlTAEG00000006938, Traes_6AL_A27064D17, TRAES3BF128500140CFD_g,
Traes_6AL_1803AA65B, TRAES3BF082500090CFD_g, Traes_5BL_7FE1F579A, Traes_5BL_4002B5518, Traes_7AL_65A89094D, Traes_3AS_0F4A578A3, Traes_7BL_AEA8574A0, Traes_2BS_03909B330, Traes_7DS_E5EC5D7FA, TRAES3BF066700030CFD_g, Traes_2AL_02A33DC90, Traes_2AL_2CCCF0FE5, TRAES3BF077100020CFD_g, Traes_5DL_9935B1BF4, Traes_6AL_B4EE3CABB, Traes_5BL_BF6BA47D7, Traes_5BL_DA36E44C4, TRAES3BF077600110CFD_g, TRAES3BF071000020CFD_g, Traes_5BL_DBF37656E, Traes_7DL_41A6D7A34, Traes_4BL_1E6909559, Traes_4DL_87D96850A, Traes_5AS_33D6C65AB, Traes_2DS_FCCFA0BE1,
Traes_2BL_1DD13767E, Traes_1DL_040BEA48A, Traes_2AL_F0C4759EC, Traes_3AL_16224A14E, TRAES3BF006300030CFD_g, Traes_2BL_AC1A3ADBE, Traes_7DL_1D706DDE7, Traes_2BL_1EC03BF66, Traes_2DL_0ED5BDD5B, Traes_4DL_38D2074AF, Traes_7AS_F4286E9E7, Traes_6DL_C348AA09E, TRAES3BF033900010CFD_g, Traes_5BL_F5A06AA29, Traes_5DL_83B2CD0A1, TRAES3BF050800250CFD_g, Traes_7DL_F51807989, Traes_2BS_AA6D8150A, Traes_2AL_48B239DD6, Traes_4BL_1638411DC, Traes_2DS_64EC7E533, Traes_2AL_D2CC35E59, Traes_1DS_F3FD1D82D, Traes_4AS_FFF556D41, Traes_1AL_9506A982D,
Traes_1AS_36AF74187, TRAES3BF016900020CFD_g, Traes_5AL_041026546, Traes_2AS_440705688, Traes_1BS_DBE61AB2F, Traes_3DL_63E088A81, TRAES3BF050200030CFD_g, Traes_1AS_DDCFD17E5, Traes_5AS_561DD991A, Traes_2BS_9D58086CF, Traes_3AS_3EEB9370D, Traes_7DL_BB0D13E1D, Traes_7AL_ED205638C, Traes_2BL_C89CDC97C, Traes_1AL_53F1FB768, Traes_2AL_57DBE964F, Traes_4BS_E52BF8FF4, Traes_2BS_E71D2B3EE, TRAES3BF105300040CFD_g, EPlTAEG00000008957, Traes_5AS_8756ECB5A, Traes_1BS_0EDD50331, Traes_4DS_19FA8C087, Traes_7BL_C09CECD07, Traes_2BL_D372942D1
